(R)-pantothenate biosynthesis in Engelhardtia mirabilis

Class: Cofactor biosynthesis. Proteins placed by automatic annotation (unreviewed entries).

Sub-pathway: (R)-pantoate from 3-methyl-2-oxobutanoate
Step 1 of 2: 3-methyl-2-oxobutanoate hydroxymethyltransferase (EC 2.1.2.11). Genes: panB (Pla133_23110, A0A518BJW6)
  (6R)-5,10-methylene-5,6,7,8-tetrahydrofolate + 3-methyl-2-oxobutanoate + H2O = 2-dehydropantoate + (6S)-5,6,7,8-tetrahydrofolate [RHEA:11824]

Sub-pathway: beta-alanine from L-aspartate
Step 1 of 1: aspartate 1-decarboxylase (EC 4.1.1.11). Genes: panD (Pla133_21200, A0A518BJ95)
  L-aspartate + H(+) = beta-alanine + CO2 [RHEA:19497]

Sub-pathway: (R)-pantothenate from (R)-pantoate and beta-alanine
Step 1 of 1: pantoate--beta-alanine ligase (AMP-forming) (EC 6.3.2.1). Genes: panC (Pla133_33140, A0A518BML2)
  (R)-pantoate + beta-alanine + ATP = (R)-pantothenate + AMP + diphosphate + H(+) [RHEA:10912]
